Trehalose biosynthesis in Natronorubrum bangense JCM 10635

Class: Glycan biosynthesis. Proteins placed by automatic annotation (unreviewed entries).

Member: trehalose-phosphatase (EC 3.1.3.12). Genes: C494_15618 (L9WAH6)
  alpha,alpha-trehalose 6-phosphate + H2O = alpha,alpha-trehalose + phosphate [RHEA:23420]
